# Coenzyme metabolism > chlorophyll metabolism > chlorophyll catabolism > PAO-phyllobilin pathway > pheophytin pheophorbide hydrolase (PPH)

Organism: Solanum lycopersicum
Source: MapMan bin assignment (PLAZA 5.0)

Genes assigned to this bin (1):
- LOC101263054 (pheophytinase, chloroplastic)

Identifier: 7.13.2.5.2
Parent bin: Coenzyme metabolism > chlorophyll metabolism > chlorophyll catabolism > PAO-phyllobilin pathway
